A KEGG organism pathway
Organism: Neorhizobium galegae bv. officinalis bv. officinalis HAMBI 1141 (Prokaryotes > Bacteria > Alphaproteobacteria > Neorhizobium)
The steps and any description are KEGG's general ones. This genome's genes are matched to them by orthology.

[Genes]
* RG1141_PA09870: Arginase [K01476; EC 3.5.3.1]
* RG1141_CH30920: Ornithine decarboxylase [K01581; EC 4.1.1.17]
* RG1141_CH25280: Ubiquinol-cytochrome c reductase iron-sulfur subunit [K00411; EC 7.1.1.8]

This pathway is Efferocytosis - Neorhizobium galegae bv. officinalis bv. officinalis HAMBI 1141.
KEGG pathway ngl04148
Class: Cellular Processes > Transport and catabolism
